A KEGG organism pathway
Organism: Vermiphilus pyriformis (Prokaryotes > Bacteria > Bacteria incertae sedis > Vermiphilus)
The steps and any description are KEGG's general ones. This genome's genes are matched to them by orthology.

Reactions
* Tetrahydrofolate <=> 5,10-Methylenetetrahydrofolate. 5,10-Methylenetetrahydrofolate + Glycine + H2O <=> Tetrahydrofolate + L-Serine (R00945, EC 2.1.2.1). Catalysed by glycine hydroxymethyltransferase: KG892_03125.
* L-Serine + L-Homocysteine => L-Cystathionine. L-Serine + L-Homocysteine <=> L-Cystathionine + H2O (R01290, EC 4.2.1.22). Catalysed by cystathionine beta-synthase: KG892_01975.
* 5,10-Methylenetetrahydrofolate <=> Tetrahydrofolate. 5,10-Methylenetetrahydrofolate + dUMP + NADPH + H+ <=> Tetrahydrofolate + dTMP + NADP+ (R06613, EC 2.1.1.148). Catalysed by thymidylate synthase (FAD): thyX (KG892_00690).

Name of this pathway: One carbon pool by folate - Vermiphilus pyriformis
KEGG pathway vpm00670
Class: Metabolism > Metabolism of cofactors and vitamins
